A KEGG organism pathway
Organism: Ochotona princeps (American pika) (Eukaryotes > Animals > Mammals > Lagomorpha)
Projected from a reference pathway through KEGG orthologs, so not all of it need apply to this organism.

[Interactions and regulation (reference wiring, genes placed by orthology)]
Calcium cation activates CASR.
CASR activates GNAI1/GNAI3/GNAI2 and GNA11/101517012 [GNAQ].
GNAI1/GNAI3/GNAI2 inhibits ADCY1 group (ADCY1, ADCY2, ADCY3, ADCY4, ADCY5, ADCY6, ADCY7, ADCY8, ADCY9).
ADCY1 group activates 3',5'-Cyclic AMP.
GNA11/101517012 [GNAQ] activates PLCB3 group (PLCB3, PLCB1, PLCB4, PLCB2).
PLCB3 group activates D-myo-Inositol 1,4,5-trisphosphate.
D-myo-Inositol 1,4,5-trisphosphate activates ITPR1/ITPR2/ITPR3.
GCM1 induces expression of PTH.
MAFB induces expression of PTH.
GATA3 induces expression of PTH.
SP1 induces expression of PTH.
FGF23 activates FGFR1.
FGFR1 binds KL.
Calcitriol activates VDR.
VDR represses expression of PTH.
MAPK3/101525427 [ERK] activates EGR1.
EGR1 represses expression of PTH.
The complex of FGFR1 + KL indirectly activates MAPK3/101525427 [ERK].
MAPK3/101525427 [ERK] activates SGK1 by phosphorylation.
MAPK3/101525427 [ERK] indirectly inhibits 101530921 [CYP27B1].
MAPK3/101525427 [ERK] indirectly activates 101526808 [CYP24A1].
SGK1 activates WNK1 group (WNK1, WNK2, WNK4, WNK3) and NHERF1 by phosphorylation.
WNK1 group activates TRPV5 and STK39/OXSR1 by phosphorylation.
STK39/OXSR1 activates SLC12A3 by phosphorylation.
Calcium cation activates PRKCA/PRKCB/PRKCG.
PRKCA/PRKCB/PRKCG activates TRPV5 and NHERF1 by phosphorylation.
SLC34A1/SLC34A2 binds NHERF1.
PTH activates PTH1R.
PTH1R activates ARRB2/ARRB1, GNA11/101517012 [GNAQ], 101526074 [GNAS], GNA12/GNA13 and GNAI1/GNAI3/GNAI2.
PLCB3 group activates Diacylglycerol.
Diacylglycerol activates PRKCA/PRKCB/PRKCG.
GNA12/GNA13 activates ARHGEF1/ARHGEF11/AKAP13.
ARHGEF1/ARHGEF11/AKAP13 activates RHOA/101535305 [RHOA].
RHOA/101535305 [RHOA] activates PLD2/PLD1.
101526074 [GNAS] activates ADCY1 group.
3',5'-Cyclic AMP activates PRKACA/PRKACB/101525119 [PKA].
PRKACA/PRKACB/101525119 [PKA] indirectly activates 101530921 [CYP27B1].
PRKACA/PRKACB/101525119 [PKA] indirectly inhibits 101526808 [CYP24A1] and MEF2A/MEF2C/MEF2D.
PRKACA/PRKACB/101525119 [PKA] activates TRPV5, NHERF1, NACA, CREB1 group (CREB1, ATF2, CREB3L4, CREB3L2, CREB3L1, CREB3, CREB3L3, ATF4, CREB5, ATF6B) and RUNX2 by phosphorylation.
PRKACA/PRKACB/101525119 [PKA] indirectly induces expression of NR4A2.
NR4A2 induces expression of FGF23.
MEF2A/MEF2C/MEF2D induces expression of SOST.
RUNX2 induces expression of MMP13.
CREB1 group induces expression of TNFSF11/101526376 [TNFSF11], BCL2, CDKN1A and FOS.
ARRB2/ARRB1 activates ARAF/BRAF/RAF1.
ARAF/BRAF/RAF1 activates MAP2K1 by phosphorylation.
MAP2K1 activates MAPK3/101525427 [ERK] by phosphorylation.
GNAI1/GNAI3/GNAI2 activates MMP14 group (MMP14, MMP15, MMP16, MMP17, MMP24, MMP25).
MMP14 group activates HBEGF.
PTHLH activates PTH1R.
NACA induces expression of BGLAP and LRP5/LRP6.
FOS binds RUNX2.

[Genes]
PLD2 (101521179): phospholipase D2 isoform X1 [K01115; EC 3.1.4.4]
PLD1 (101523215): phospholipase D1 isoform X1 [K01115; EC 3.1.4.4]
BCL2 (101517543): apoptosis regulator Bcl-2 [K02161]
PRKCA (101523549): protein kinase C alpha type [K02677; EC 2.7.11.13]
LRP5 (101517031): low-density lipoprotein receptor-related protein 5 [K03068]
LRP6 (101517587): low-density lipoprotein receptor-related protein 6 [K03068]
NACA (101524415): nascent polypeptide-associated complex subunit alpha [K03626]
PRKACA (101516221): cAMP-dependent protein kinase catalytic subunit alpha [K04345; EC 2.7.11.11]
101525119: cAMP-dependent protein kinase catalytic subunit alpha-like [K04345; EC 2.7.11.11]
PRKACB (101534210): cAMP-dependent protein kinase catalytic subunit beta isoform X1 [K04345; EC 2.7.11.11]
GNA12 (101525794): guanine nucleotide-binding protein subunit alpha-12 isoform X1 [K04346]
FGFR1 (101534918): fibroblast growth factor receptor 1 isoform X1 [K04362; EC 2.7.10.1]
BRAF (101526188): serine/threonine-protein kinase B-raf isoform X2 [K04365; EC 2.7.11.1]
RAF1 (101534290): RAF proto-oncogene serine/threonine-protein kinase isoform X2 [K04366; EC 2.7.11.1]
MAP2K1 (101533612): dual specificity mitogen-activated protein kinase kinase 1 [K04368; EC 2.7.12.2]
101525427: mitogen-activated protein kinase 1 [K04371; EC 2.7.11.24]
MAPK3 (101530701): mitogen-activated protein kinase 3 isoform X1 [K04371; EC 2.7.11.24]
ATF4 (101521567): cyclic AMP-dependent transcription factor ATF-4 [K04374]
FOS (101526067): proto-oncogene c-Fos isoform X1 [K04379]
ARRB2 (101518971): beta-arrestin-2 isoform X1 [K04439]
ARRB1 (101533190): beta-arrestin-1 [K04439]
ATF2 (101526116): cyclic AMP-dependent transcription factor ATF-2 isoform X1 [K04450]
MEF2C (101532940): myocyte-specific enhancer factor 2C isoform X3 [K04454]
RHOA (101525255): transforming protein RhoA isoform X1 [K04513]
101535305: transforming protein RhoA-like isoform X1 [K04513]
PTH1R (101536405): parathyroid hormone/parathyroid hormone-related peptide receptor [K04585]
CASR (101528758): calcium-sensing receptor [K04612]
GNAI1 (101516368): guanine nucleotide-binding protein G(i) subunit alpha-1 [K04630]
GNAI3 (101525340): guanine nucleotide-binding protein G(i) subunit alpha [K04630]
GNAI2 (101531957): guanine nucleotide-binding protein G(i) subunit alpha-2 [K04630]
101526074: neuroendocrine secretory protein 55-like [K04632]
101517012: guanine nucleotide-binding protein G(q) subunit alpha [K04634]
GNA11 (101518174): guanine nucleotide-binding protein subunit alpha-11 [K04635]
GNA13 (101522146): guanine nucleotide-binding protein subunit alpha-13 isoform X1 [K04639]
SP1 (101533630): transcription factor Sp1 isoform X1 [K04684]
ITPR1 (101524859): inositol 1,4,5-trisphosphate receptor type 1 [K04958]
ITPR2 (101526097): inositol 1,4,5-trisphosphate receptor type 2 [K04959]
ITPR3 (101516441): inositol 1,4,5-trisphosphate receptor type 3 isoform X2 [K04960]
TRPV5 (101522982): transient receptor potential cation channel subfamily V member 5 [K04974]
PTH (101523071): parathyroid hormone [K05261]
101526376: tumor necrosis factor ligand superfamily member 11 [K05473]
TNFSF11 (101532341): tumor necrosis factor ligand superfamily member 11 isoform X1 [K05473]
PLCB3 (101520538): 1-phosphatidylinositol 4,5-bisphosphate phosphodiesterase beta-3 isoform X2 [K05858; EC 3.1.4.11]
PLCB1 (101524349): 1-phosphatidylinositol 4,5-bisphosphate phosphodiesterase beta-1 isoform X1 [K05858; EC 3.1.4.11]
PLCB4 (101524739): 1-phosphatidylinositol 4,5-bisphosphate phosphodiesterase beta-4 isoform X1 [K05858; EC 3.1.4.11]
PLCB2 (101529337): 1-phosphatidylinositol 4,5-bisphosphate phosphodiesterase beta-2 [K05858; EC 3.1.4.11]
CREB1 (101532574): cyclic AMP-responsive element-binding protein 1 isoform X1 [K05870]
CDKN1A (101522490): cyclin-dependent kinase inhibitor 1 [K06625]
101526808: 1,25-dihydroxyvitamin D(3) 24-hydroxylase, mitochondrial [K07436; EC 1.14.15.16]
101530921: 25-hydroxyvitamin D-1 alpha hydroxylase, mitochondrial [K07438; EC 1.14.15.18]
MMP14 (101516419): matrix metalloproteinase-14 [K07763; EC 3.4.24.80]
MMP13 (101527896): collagenase 3 isoform X1 [K07994; EC 3.4.24.-]
MMP15 (101532524): matrix metalloproteinase-15 [K07995; EC 3.4.24.-]
MMP16 (101519226): matrix metalloproteinase-16 [K07996; EC 3.4.24.-]
MMP17 (118759865): matrix metalloproteinase-17 [K07997; EC 3.4.24.-]
MMP24 (101530853): matrix metalloproteinase-24 [K08002; EC 3.4.24.-]
MMP25 (101531897): matrix metalloproteinase-25 [K08003; EC 3.4.24.-]
ADCY1 (101533323): adenylate cyclase type 1 [K08041; EC 4.6.1.1]
ADCY2 (101528674): adenylate cyclase type 2 [K08042; EC 4.6.1.1]
ADCY3 (101529277): adenylate cyclase type 3 isoform X1 [K08043; EC 4.6.1.1]
ADCY4 (101527552): adenylate cyclase type 4 isoform X2 [K08044; EC 4.6.1.1]
ADCY5 (101526286): adenylate cyclase type 5 [K08045; EC 4.6.1.1]
ADCY6 (101528764): adenylate cyclase type 6 isoform X1 [K08046; EC 4.6.1.1]
ADCY7 (101519430): adenylate cyclase type 7 [K08047; EC 4.6.1.1]
ADCY8 (101523667): adenylate cyclase type 8 isoform X1 [K08048; EC 4.6.1.1]
ADCY9 (101517485): adenylate cyclase type 9 [K08049; EC 4.6.1.1]
HBEGF (101521874): proheparin-binding EGF-like growth factor isoform X1 [K08523]
RXRA (101530642): retinoic acid receptor RXR-alpha isoform X2 [K08524]
RXRB (101533583): retinoic acid receptor RXR-beta isoform X1 [K08525]
RXRG (101523534): retinoic acid receptor RXR-gamma [K08526]
VDR (101523565): vitamin D3 receptor [K08539]
NR4A2 (101530970): nuclear receptor subfamily 4 group A member 2 [K08558]
STK39 (101517361): STE20/SPS1-related proline-alanine-rich protein kinase isoform X1 [K08835; EC 2.7.11.1]
OXSR1 (101534873): serine/threonine-protein kinase OSR1 [K08835; EC 2.7.11.1]
ARAF (101529871): serine/threonine-protein kinase A-Raf [K08845; EC 2.7.11.1]
WNK1 (101515992): serine/threonine-protein kinase WNK1 [K08867; EC 2.7.11.1]
WNK2 (101516629): serine/threonine-protein kinase WNK2 [K08867; EC 2.7.11.1]
WNK4 (101524204): serine/threonine-protein kinase WNK4 [K08867; EC 2.7.11.1]
WNK3 (101527432): serine/threonine-protein kinase WNK3 isoform X1 [K08867; EC 2.7.11.1]
MAFB (101519683): transcription factor MAFB [K09036]
CREB5 (101534608): cyclic AMP-responsive element-binding protein 5 isoform X1 [K09047]
CREB3L4 (101523446): cyclic AMP-responsive element-binding protein 3-like protein 4 isoform X1 [K09048]
CREB3L2 (101531761): cyclic AMP-responsive element-binding protein 3-like protein 2 [K09048]
CREB3L1 (101532689): cyclic AMP-responsive element-binding protein 3-like protein 1 [K09048]
CREB3 (101532921): cyclic AMP-responsive element-binding protein 3 [K09048]
CREB3L3 (101533371): cyclic AMP-responsive element-binding protein 3-like protein 3 [K09048]
ATF6B (101517365): cyclic AMP-dependent transcription factor ATF-6 beta isoform X1 [K09049]
EGR1 (101516748): early growth response protein 1 [K09203]
MEF2A (101533917): myocyte-specific enhancer factor 2A isoform X1 [K09260]
MEF2D (101521240): myocyte-specific enhancer factor 2D [K09262]
RUNX2 (101525925): runt-related transcription factor 2 [K09278]
ARHGEF1 (101527019): LOW QUALITY PROTEIN: rho guanine nucleotide exchange factor 1 [K12330]
ARHGEF11 (101523447): rho guanine nucleotide exchange factor 11 isoform X1 [K12331]
PDE4D (101525897): cAMP-specific 3',5'-cyclic phosphodiesterase 4D isoform X1 [K13293; EC 3.1.4.53]
PDE4A (101534500): cAMP-specific 3',5'-cyclic phosphodiesterase 4A [K13293; EC 3.1.4.53]
PDE4B (101536684): cAMP-specific 3',5'-cyclic phosphodiesterase 4B isoform X1 [K13293; EC 3.1.4.53]
SGK1 (101526325): serine/threonine-protein kinase Sgk1 isoform X1 [K13302; EC 2.7.11.1]
NHERF1 (101516687): sodium/hydrogen exchange regulatory cofactor NHE-RF1 [K13365]
SLC12A3 (101523113): solute carrier family 12 member 3 [K14426]
SLC34A1 (101521967): sodium-dependent phosphate transport protein 2A isoform X4 [K14683]
SLC34A2 (101529591): sodium-dependent phosphate transport protein 2B [K14683]
KL (101530742): klotho [K14756; EC 3.2.1.31]
AKAP13 (101522979): A-kinase anchor protein 13 [K16529]
SOST (101527760): sclerostin [K16834]
GATA3 (101533747): GATA-binding protein 3 [K17895]
PRKCB (101523439): protein kinase C beta type isoform X1 [K19662; EC 2.7.11.13]
PRKCG (101534827): protein kinase C gamma type isoform X1 [K19663; EC 2.7.11.13]
GCM1 (101532106): chorion-specific transcription factor GCM [K21598]
FGF23 (101528351): fibroblast growth factor 23 [K22428]
PTHLH (101516371): parathyroid hormone-related hormone [K22608]
BGLAP (101525522): osteocalcin [K22609]

The pathway described above: Parathyroid hormone synthesis, secretion and action - Ochotona princeps (American pika)
KEGG pathway opi04928
Class: Organismal Systems > Endocrine system

Parathyroid hormone (PTH) is a key regulator of calcium and phosphorus homeostasis. The principal regulators of PTH secretion are extracellular ionized calcium (Ca2+) and 1,25-dihydroxyvitamin D (1,25(OH)2D3). Under conditions of dietary Ca restriction, a decrement in serum Ca concentration induces release of PTH from the parathyroid gland. PTH acts on bone and kidney to stimulate bone turnover, increase the circulating levels of 1,25(OH)2D3 and calcium and inhibit the reabsorption of phosphate from the glomerular filtrate. This hormone exerts its actions via binding to the PTH/PTH-related peptide receptor (PTH1R). PTH1R primarily activates two sub-types of heterotrimeric Gproteins: Gs and Gq , which in turn regulate the activity of adenylyl cyclases and phospholipase C (PLC) that control the flow of cAMP/PKA and IP/PKC signaling cascades, respectively.
